Organism: Flavobacterium frigoris PS1. Proteins placed by automatic annotation (unreviewed entries).

Sub-pathway: S-adenosyl-L-methionine from L-methionine
Step 1 of 1: methionine adenosyltransferase (EC 2.5.1.6). Genes: metK (HJ01_01098, H7FPK0)
  L-methionine + ATP + H2O = S-adenosyl-L-methionine + phosphate + diphosphate [RHEA:21080]

Pathway: S-adenosyl-L-methionine biosynthesis (amino-acid biosynthesis) in Flavobacterium frigoris PS1.
